MapMan bin: Coenzyme metabolism > phylloquinone biosynthesis > salvage phytyl-diphosphate biosynthesis
Species: Amborella trichopoda
Database: MapMan bin assignment (PLAZA 5.0)
Identifier: 7.14.1
Parent bin: Coenzyme metabolism > phylloquinone biosynthesis
Child terms with annotated genes: Coenzyme metabolism > phylloquinone biosynthesis > salvage phytyl-diphosphate biosynthesis > phytyl-phosphate kinase (VTE6) (1)

Coenzyme metabolism > phylloquinone biosynthesis > salvage phytyl-diphosphate biosynthesis > phytyl-phosphate kinase (VTE6) (1):
ATR0213G027
